L-valine biosynthesis in Salinisphaera shabanensis E1L3A

Class: Amino-acid biosynthesis. Proteins placed by automatic annotation (unreviewed entries).

Sub-pathway: L-valine from pyruvate
Step 3 of 4: dihydroxy-acid dehydratase (EC 4.2.1.9). Genes: ilvD (SSPSH_003164, U2EIS1)
  (2R)-2,3-dihydroxy-3-methylbutanoate = 3-methyl-2-oxobutanoate + H2O [RHEA:24809]
  (2R,3R)-2,3-dihydroxy-3-methylpentanoate = (S)-3-methyl-2-oxopentanoate + H2O [RHEA:27694]
Step 4 of 4: branched-chain-amino-acid transaminase (EC 2.6.1.42). Genes: ilvE (SSPSH_002781, U2E354)
  L-leucine + 2-oxoglutarate = 4-methyl-2-oxopentanoate + L-glutamate [RHEA:18321]
  L-isoleucine + 2-oxoglutarate = (S)-3-methyl-2-oxopentanoate + L-glutamate [RHEA:24801]
  L-valine + 2-oxoglutarate = 3-methyl-2-oxobutanoate + L-glutamate [RHEA:24813]
